Pathway: Tyrosine metabolism - Gallibacterium salpingitidis
KEGG pathway gss00350
Organism: Gallibacterium salpingitidis (Prokaryotes > Bacteria > other Gammaproteobacteria > Gallibacterium)
Genes are placed on KEGG's reference pathway by orthology. The organism may not use every step.
Class: Metabolism > Amino acid metabolism

[Homoprotocatechuate degradation, homoprotocatechuate => 2-oxohept-3-enedioate (module M00533, complete in this genome)]
1. 3,4-Dihydroxyphenylacetate <=> 2-Hydroxy-5-carboxymethylmuconate semialdehyde. 3,4-Dihydroxyphenylacetate + Oxygen <=> 2-Hydroxy-5-carboxymethylmuconate semialdehyde (R03303, EC 1.13.11.15). Catalysed by 3,4-dihydroxyphenylacetate 2,3-dioxygenase: hpaD (NYR30_10230).
2. 2-Hydroxy-5-carboxymethylmuconate semialdehyde <=> 5-Carboxymethyl-2-hydroxymuconate. 2-Hydroxy-5-carboxymethylmuconate semialdehyde + NAD+ + H2O <=> 5-Carboxymethyl-2-hydroxymuconate + NADH + H+ (R04418, EC 1.2.1.60). Catalysed by 5-carboxymethyl-2-hydroxymuconic-semialdehyde dehydrogenase: hpaE (NYR30_10225).
3. 5-Carboxymethyl-2-hydroxymuconate <=> 5-Carboxy-2-oxohept-3-enedioate (R04379, EC 5.3.3.10). Catalysed by 5-carboxymethyl-2-hydroxymuconate isomerase: NYR30_10235.
4. 5-Carboxy-2-oxohept-3-enedioate => 2-Hydroxyhepta-2,4-dienedioate. 5-Carboxy-2-oxohept-3-enedioate <=> 2-Hydroxyhepta-2,4-dienedioate + CO2 (R04380, EC 4.1.1.68). Catalysed by 5-oxopent-3-ene-1,2,5-tricarboxylate decarboxylase / 2-hydroxyhepta-2,4-diene-1,7-dioate isomerase: NYR30_10215, NYR30_10220.
5. 2-Hydroxyhepta-2,4-dienedioate <=> 2-Oxohept-3-enedioate. 2-Oxohept-3-enedioate <=> 2-Hydroxyhepta-2,4-dienedioate (R04134, EC 5.3.3.-). Catalysed by 5-oxopent-3-ene-1,2,5-tricarboxylate decarboxylase / 2-hydroxyhepta-2,4-diene-1,7-dioate isomerase: NYR30_10215, NYR30_10220.

[Further reactions]
L-Tyrosine <=> 3-(4-Hydroxyphenyl)pyruvate. L-Tyrosine + 2-Oxoglutarate <=> 3-(4-Hydroxyphenyl)pyruvate + L-Glutamate (R00734, EC 2.6.1.1, 2.6.1.9). Catalysed by aspartate aminotransferase: NYR30_04875; histidinol-phosphate aminotransferase: hisC (NYR30_02970), hisC (NYR30_09235).
3-Fumarylpyruvate => Pyruvate + Fumarate. 3-Fumarylpyruvate + H2O <=> Fumarate + Pyruvate (R01085, EC 3.7.1.20). Catalysed by fumarylpyruvate hydrolase: NYR30_01085.
4-Hydroxyphenylacetate => 3,4-Dihydroxyphenylacetate. 4-Hydroxyphenylacetate + Oxygen + NADH + H+ <=> 3,4-Dihydroxyphenylacetate + NAD+ + H2O (R02698, EC 1.14.14.9). Catalysed by 4-hydroxyphenylacetate 3-monooxygenase: hpaB (NYR30_10190); flavin reductase (NADH): hpaC (NYR30_10185).
2-Hydroxyhepta-2,4-dienedioate => 2,4-Dihydroxyhept-2-enedioate. 2-Hydroxyhepta-2,4-dienedioate + H2O <=> 2,4-Dihydroxyhept-2-enedioate (R06897, EC 4.2.1.-). Catalysed by 2-oxo-hept-3-ene-1,7-dioate hydratase: hpaH (NYR30_10245).
2,4-Dihydroxyhept-2-enedioate => Succinate semialdehyde. Succinate semialdehyde + Pyruvate <=> 2,4-Dihydroxyhept-2-enedioate (R01647, EC 4.1.2.52). Catalysed by 4-hydroxy-2-oxoheptanedioate aldolase: hpaI (NYR30_10250).
Succinate semialdehyde => Succinate. Succinate semialdehyde + NAD+ + H2O <=> Succinate + NADH + H+ (R00713, EC 1.2.1.16). Catalysed by succinate-semialdehyde dehydrogenase / glutarate-semialdehyde dehydrogenase: NYR30_10255.
Succinate semialdehyde => Succinate. Succinate semialdehyde + NADP+ + H2O <=> Succinate + NADPH + H+ (R00714, EC 1.2.1.16, 1.2.1.79). Catalysed by succinate-semialdehyde dehydrogenase / glutarate-semialdehyde dehydrogenase: NYR30_10255.
2-Oxohept-3-enedioate => 2,4-Dihydroxyhept-2-enedioate. 2-Oxohept-3-enedioate + H2O <=> 2,4-Dihydroxyhept-2-enedioate (R04132, EC 4.2.1.-). Catalysed by 2-oxo-hept-3-ene-1,7-dioate hydratase: hpaH.
3-Hydroxyphenylacetate => 3,4-Dihydroxyphenylacetate. 3-Hydroxyphenylacetate + Oxygen + NADH + H+ <=> 3,4-Dihydroxyphenylacetate + NAD+ + H2O (R03299, EC 1.14.14.9). Catalysed by 4-hydroxyphenylacetate 3-monooxygenase: hpaB; flavin reductase (NADH): hpaC.
3,4-Dihydroxyphenylethyleneglycol <=> 3,4-Dihydroxymandelaldehyde. 3,4-Dihydroxyphenylethyleneglycol + NAD+ <=> 3,4-Dihydroxymandelaldehyde + NADH + H+ (R04880, EC 1.1.1.1). Catalysed by acetaldehyde dehydrogenase / alcohol dehydrogenase: adhE (NYR30_12300).

[Modules complete in this genome]
Homoprotocatechuate degradation, homoprotocatechuate => 2-oxohept-3-enedioate (M00533)
